Organism: Brassica rapa
Source: MapMan bin assignment (PLAZA 5.0)

Genes assigned to this bin (32):
BraA01t01567Z BraA01t02434Z BraA01t03824Z BraA01t03952Z BraA02t05150Z BraA02t06185Z BraA02t08575Z BraA02t09179Z BraA02t09180Z BraA03t09924Z BraA03t10946Z BraA03t11422Z BraA03t12120Z BraA03t14047Z BraA03t14635Z BraA04t16977Z BraA05t22285Z BraA05t22823Z BraA06t24846Z BraA06t24980Z BraA06t25724Z BraA06t26385Z BraA06t26992Z BraA08t34080Z BraA08t34828Z
BraA09t36330Z BraA09t36332Z BraA09t36438Z BraA09t38399Z BraA10t43151Z BraA10t44566Z BraSC35t45979Z

MapMan bin: Solute transport > carrier-mediated transport > TOC superfamily > sugar efflux transporter (SWEET)
Identifier: 24.2.6.1
Parent bin: Solute transport > carrier-mediated transport > TOC superfamily
